Organism: Sequoiadendron giganteum
Source: MapMan bin assignment (PLAZA 5.0)

Genes assigned to this bin (6):
SEGI_21211, SEGI_32121, SEGI_08334, SEGI_17445, SEGI_36126, SEGI_10372

MapMan bin: Chromatin organisation > DNA methylation > RNA-directed DNA methylation (RdDM) pathway > stabilization factor (SGS3)
Identifier: 12.5.1.3
Parent bin: Chromatin organisation > DNA methylation > RNA-directed DNA methylation (RdDM) pathway
